Methylglyoxal degradation in Bombella intestini

Class: Secondary metabolite metabolism. Proteins placed by automatic annotation (unreviewed entries).

Sub-pathway: (R)-lactate from methylglyoxal
Step 1 of 2: lactoylglutathione lyase (EC 4.4.1.5). Genes: AL01_00090 (A0A1S8GRF9)
  (R)-S-lactoylglutathione = methylglyoxal + glutathione [RHEA:19069]
Step 2 of 2: hydroxyacylglutathione hydrolase (EC 3.1.2.6). Genes: gloB (AL01_04950, A0A1S8GQZ7)
  an S-(2-hydroxyacyl)glutathione + H2O = a 2-hydroxy carboxylate + glutathione + H(+) [RHEA:21864]
